Pathway: Folate transport and metabolism - Chryseobacterium lactis
KEGG pathway clac04981
Organism: Chryseobacterium lactis (Prokaryotes > Bacteria > Bacteroidota > Chryseobacterium)
Projected from a reference pathway through KEGG orthologs, so not all of it need apply to this organism.
Class: Organismal Systems > Digestive system

Genes:
* EG342_07710: 5-formyltetrahydrofolate cyclo-ligase [K01934; EC 6.3.3.2]
* EG342_09215: dihydrofolate reductase [K00287; EC 1.5.1.3]
* EG342_00090: serine hydroxymethyltransferase [K00600; EC 2.1.2.1]
* EG342_24295: thymidylate synthase [K00560; EC 2.1.1.45]
* EG342_08290: 5-methyltetrahydrofolate--homocysteine methyltransferase [K00548; EC 2.1.1.13]
* metH (EG342_08300): methionine synthase [K00548; EC 2.1.1.13]
